Pathway: Phosphotransferase system (PTS) - Moraxella bovis
KEGG pathway mboi02060
Organism: Moraxella bovis (Prokaryotes > Bacteria > other Gammaproteobacteria > Moraxella)
Projected from a reference pathway through KEGG orthologs, so not all of it need apply to this organism.
Class: Environmental Information Processing > Membrane transport

[Interactions and regulation (reference wiring, genes placed by orthology)]
  ptsP activates DQF64_09095 [fruA] by phosphorylation.
  DQF64_09100 [fruK] is linked to beta-D-Fructose 1,6-bisphosphate (relation type not given).

[Genes]
  ptsP (DQF64_09105): phosphoenolpyruvate--protein phosphotransferase [K23993; EC 2.7.3.9, 2.7.1.202]
  DQF64_09095: PTS fructose transporter subunit EIIBC [K02770; EC 2.7.1.202]
  DQF64_09100: 1-phosphofructokinase [K00882; EC 2.7.1.56]
